MapMan bin: Protein modification > methylation > type-II arginine N-methyltransferase (PRMT7)
Species: Eucalyptus grandis
Database: MapMan bin assignment (PLAZA 5.0)
Identifier: 18.10.3
Parent bin: Protein modification > methylation

Genes assigned to this bin (1):
- LOC104441909 (protein arginine N-methyltransferase 7)
